Organism: Paracoccus solventivorans. Proteins placed by automatic annotation (unreviewed entries).

Member: pyrroloquinoline-quinone synthase (EC 1.3.3.11). Genes: pqqC (SAMN05444389_10643, A0A1M7HE53)
  6-(2-amino-2-carboxyethyl)-7,8-dioxo-1,2,3,4,7,8-hexahydroquinoline-2,4-dicarboxylate + 3 O2 = pyrroloquinoline quinone + 2 H2O2 + 2 H2O + H(+) [RHEA:10692]
Member: PqqA peptide cyclase (EC 1.21.98.4). Genes: pqqE (SAMN05444389_10641, A0A1M7HE36)
  [PQQ precursor protein] + S-adenosyl-L-methionine = E-Y cross-linked-[PQQ precursor protein] + 5'-deoxyadenosine + L-methionine + H(+) [RHEA:56836]
Other members. Genes: SAMN05444389_10642 (A0A1M7HE52), pqqB (SAMN05444389_10644, A0A1M7HED0), pqqA (SAMN05444389_10645, A0A1M7HEL6)

Pathway: pyrroloquinoline quinone biosynthesis (cofactor biosynthesis) in Paracoccus solventivorans.
